D-tagatose 6-phosphate degradation in Muricomes intestini

Class: Carbohydrate metabolism. Proteins placed by automatic annotation (unreviewed entries).

Sub-pathway: D-glyceraldehyde 3-phosphate and glycerone phosphate from D-tagatose 6-phosphate
Step 1 of 2: tagatose-6-phosphate kinase (EC 2.7.1.144). Genes: rbsK (EDD59_109125, A0A4R3K946), EDD59_10417 (A0A4R3KD83), EDD59_10344 (A0A4R3KEI2)
  D-tagatofuranose 6-phosphate + ATP = D-tagatofuranose 1,6-bisphosphate + ADP + H(+) [RHEA:12420]
